A KEGG organism pathway
Organism: Mycobacterium haemophilum (Prokaryotes > Bacteria > Actinomycetota > Mycobacterium)
The steps and any description are KEGG's general ones. This genome's genes are matched to them by orthology.

Genes
* B586_05735: carnitine dehydratase [K01796; EC 5.1.99.4]
* B586_07290: carnitine dehydratase [K01796; EC 5.1.99.4]
* B586_10230: long-chain fatty acid--CoA ligase [K01897; EC 6.2.1.3]
* B586_17075: NADH pyrophosphatase [K03426; EC 3.6.1.22]
* B586_09870: flavoprotein [K00803; EC 2.5.1.26]
* B586_11430: amino acid oxidase [K00273; EC 1.4.3.3]
* B586_02045: isocitrate dehydrogenase [K00031; EC 1.1.1.42]
* B586_17965: isocitrate dehydrogenase [K00031; EC 1.1.1.42]
* B586_00175: superoxide dismutase [K04565; EC 1.15.1.1]
* B586_02890: superoxide dismutase [K04564; EC 1.15.1.1]

Name of this pathway: Peroxisome - Mycobacterium haemophilum
KEGG pathway mhad04146
Class: Cellular Processes > Transport and catabolism

Peroxisomes are essential organelles that play a key role in redox signalling and lipid homeostasis. They contribute to many crucial metabolic processes such as fatty acid oxidation, biosynthesis of ether lipids and free radical detoxification. The biogenesis of peroxisomes starts with the early peroxins PEX3, PEX16 and PEX19 and proceeds via several steps. The import of membrane proteins into peroxisomes needs PEX19 for recognition, targeting and insertion via docking at PEX3. Matrix proteins in the cytosol are recognized by peroxisomal targeting signals (PTS) and transported to the docking complex at the peroxisomal membrane. Peroxisomes' deficiencies lead to severe and often fatal inherited peroxisomal disorders (PD). PDs are usually classified in two groups. The first group is disorders of peroxisome biogenesis which include Zellweger syndrome, and the second group is single peroxisomal enzyme deficiencies.
